RNA degradation - Wenzhouxiangella marina
KEGG pathway wma03018
Organism: Wenzhouxiangella marina (Prokaryotes > Bacteria > other Gammaproteobacteria > Wenzhouxiangella)
Projected from a reference pathway through KEGG orthologs, so not all of it need apply to this organism.
Only part of this genome's gene assignments is listed here.
Class: Genetic Information Processing > Folding, sorting and degradation

Genes:
* WM2015_2032: polyphosphate kinase [K00937; EC 2.7.4.1]
* WM2015_1094: hypothetical protein [K00962; EC 2.7.7.8]
* WM2015_915: poly(A) polymerase [K00970; EC 2.7.7.19]
* WM2015_412: Enolase [K01689; EC 4.2.1.11]
* WM2015_299: ATP-dependent DNA helicase RecQ [K03654; EC 5.6.2.4]
* WM2015_1317: RNA-binding protein Hfq [K03666]
* WM2015_1893: ATP-dependent RNA helicase RhlB [K03732; EC 5.6.2.7]
* WM2015_354: GroL, Chaperonin GroEL (HSP60 family) [K04077; EC 5.6.1.7]
* WM2015_1247: ATP-dependent RNA helicase DeaD [K05592; EC 5.6.2.7]
* WM2015_1830: Ribonuclease E [K08300; EC 3.1.26.12]
* WM2015_2546: RNA pyrophosphohydrolase [K08311; EC 3.6.1.-]
* WM2015_1682: ATP-dependent RNA helicase RhlE [K11927; EC 5.6.2.7]
* WM2015_1659: Ribonuclease R [K12573; EC 3.1.13.1]
* WM2015_728: polyphosphate kinase [K22468; EC 2.7.4.34]
